Organism: Neolewinella aquimaris. Proteins placed by automatic annotation (unreviewed entries).

Sub-pathway: 7,8-dihydroneopterin triphosphate from GTP
Step 1 of 1: GTP cyclohydrolase I (EC 3.5.4.16). Genes: folE (GGR28_000296, A0A840E1W2)
  GTP + H2O = 7,8-dihydroneopterin 3'-triphosphate + formate + H(+) [RHEA:17473]

Pathway: 7,8-dihydroneopterin triphosphate biosynthesis (cofactor biosynthesis) in Neolewinella aquimaris.
